L-arginine biosynthesis in Clostridium argentinense CDC 2741

Class: Amino-acid biosynthesis. Proteins placed by automatic annotation (unreviewed entries).

Sub-pathway: L-arginine from L-ornithine and carbamoyl phosphate
Step 2 of 3: argininosuccinate synthase (EC 6.3.4.5). Genes: argG (U732_578, A0A0C1TZD5)
  L-citrulline + L-aspartate + ATP = 2-(N(omega)-L-arginino)succinate + AMP + diphosphate + H(+) [RHEA:10932]
Step 3 of 3: argininosuccinate lyase (EC 4.3.2.1). Genes: argH (U732_577, A0A0C1QTL0)
  2-(N(omega)-L-arginino)succinate = fumarate + L-arginine [RHEA:24020]

Not placed at a step:
Other members. Genes: argR (U732_3768, A0A0C1RCP9)
